One subsystem of phaeogem Pleurocladia lacustris, a genome-scale metabolic model of Pleurocladia lacustris: 16 reactions and 57 genes.

- UDP-α-D-glucose + a dolichyl phosphate => a dolichyl β-D-glucosyl phosphate + UDP in the cytosol. UDP-glucose dolichyl-phosphate glucosyltransferase, encoded by P_lacustris_contig120_1524_1.
- a dolichyl β-D-glucosyl phosphate + α-D-Man-(1→2)-α-D-Man-(1→2)-α-D-Man-(1→3)-[α-D-Man-(1→2)-α-D-Man-(1→3)-[α-D-Man-(1→2)-α-D-Man-(1→6)]-α-D-Man-(1→6)]-β-D-Man-(1→4)-β-D-GlcNAc-(1→4)-α-D-GlcNAc-diphosphodolichol => α-D-Glc-(1→3)-α-D-Man-(1→2)-α-D-Man-(1→2)-α-D-Man-(1→3)-[α-D-Man-(1→2)-α-D-Man-(1→3)-[α-D-Man-(1→2)-α-D-Man-(1→6)]-α-D-Man-(1→6)]-β-D-Man-(1→4)-β-D-GlcNAc-(1→4)-α-D-GlcNAc-diphosphodolichol + a dolichyl phosphate + H+ in the cytosol. ALG6, encoded by (P_lacustris_contig538_11802_1) or (P_lacustris_contig166_4197_1).
- a dolichyl β-D-glucosyl phosphate + α-D-Glc-(1→3)-α-D-Man-(1→2)-α-D-Man-(1→2)-α-D-Man-(1→3)-[α-D-Man-(1→2)-α-D-Man-(1→3)-[α-D-Man-(1→2)-α-D-Man-(1→6)]-α-D-Man-(1→6)]-β-D-Man-(1→4)-β-D-GlcNAc-(1→4)-α-D-GlcNAc-diphosphodolichol => α-D-Glc-(1→3)-α-D-Glc-(1→3)-α-D-Man-(1→2)-α-D-Man-(1→2)-α-D-Man-(1→3)-[α-D-Man-(1→2)-α-D-Man-(1→3)-[α-D-Man-(1→2)-α-D-Man-(1→6)]-α-D-Man-(1→6)]-β-D-Man-(1→4)-β-D-GlcNAc-(1→4)-α-D-GlcNAc-diphosphodolichol + a dolichyl phosphate + H+ in the cytosol. dolichyl-P-Glc:Glc1Man2GlcNAc2-PPdolichol α-1,3-glucosyltransferase, encoded by P_lacustris_contig538_11802_1.
- a dolichyl β-D-glucosyl phosphate + α-D-Glc-(1→3)-α-D-Glc-(1→3)-α-D-Man-(1→2)-α-D-Man-(1→2)-α-D-Man-(1→3)-[α-D-Man-(1→2)-α-D-Man-(1→3)-[α-D-Man-(1→2)-α-D-Man-(1→6)]-α-D-Man-(1→6)]-β-D-Man-(1→4)-β-D-GlcNAc-(1→4)-α-D-GlcNAc-diphosphodolichol => α-D-Glc-(1→2)-α-D-Glc-(1→3)-α-D-Glc-(1→3)-α-D-Man-(1→2)-α-D-Man-(1→2)-α-D-Man-(1→3)-[α-D-Man-(1→2)-α-D-Man-(1→3)-[α-D-Man-(1→2)-α-D-Man-(1→6)]-α-D-Man-(1→6)]-β-D-Man-(1→4)-β-D-GlcNAc-(1→4)-α-D-GlcNAc-diphosphodolichol + a dolichyl phosphate + H+ in the cytosol. ALG10, encoded by (P_lacustris_contig538_11802_1) or (P_lacustris_contig54_11825_1) or (P_lacustris_contig166_4197_1).
- α-D-Glc-(1→2)-α-D-Glc-(1→3)-α-D-Glc-(1→3)-α-D-Man-(1→2)-α-D-Man-(1→2)-α-D-Man-(1→3)-[α-D-Man-(1→2)-α-D-Man-(1→3)-[α-D-Man-(1→2)-α-D-Man-(1→6)]-α-D-Man-(1→6)]-β-D-Man-(1→4)-β-D-GlcNAc-(1→4)-α-D-GlcNAc-diphosphodolichol + a [protein]-L-asparagine => a dolichyl diphosphate + Glc3Man9(GlcNAc)2-[protein] + H+ in the cytosol. 2.4.1.119-RXN, encoded by (P_lacustris_contig237_7100_1) or (P_lacustris_contig164_4105_1) or (P_lacustris_contig176_4682_1) or (P_lacustris_contig159_3827_1) or (P_lacustris_contig845_14971_1) or (P_lacustris_contig3_8510_1) or (P_lacustris_contig1150_1169_1) or (P_lacustris_contig308_8646_1) or (P_lacustris_contig1108_892_1) or (P_lacustris_contig656_13158_1) or (P_lacustris_contig192_5373_1) or (P_lacustris_contig101_195_1) or (P_lacustris_contig176_4681_1).
- GDP-α-D-mannose + a dolichyl phosphate => a dolichyl β-D-mannosyl phosphate + GDP in the cytosol. GDP-Man:DolP mannosyltransferase, encoded by (P_lacustris_contig51_11460_1) or (P_lacustris_contig120_1524_1) or (P_lacustris_contig174_4592_1).
- a dolichyl β-D-mannosyl phosphate + α-D-Man-(1→2)-α-D-Man-(1→2)-α-D-Man-(1→3)-[α-D-Man-(1→6)]-β-D-Man-(1→4)-β-D-GlcNAc-(1→4)-α-D-GlcNAc-diphosphodolichol => α-D-Man-(1→2)-α-D-Man-(1→2)-α-D-Man-(1→3)-[α-D-Man-(1→3)-α-D-Man-(1→6)]-β-D-Man-(1→4)-β-D-GlcNAc-(1→4)-α-D-GlcNAc-diphosphodolichol + a dolichyl phosphate + H+ in the cytosol. ALG3, encoded by (P_lacustris_contig9_15462_1) or (P_lacustris_contig502_11369_1).
- a dolichyl β-D-mannosyl phosphate + α-D-Man-(1→2)-α-D-Man-(1→2)-α-D-Man-(1→3)-[α-D-Man-(1→3)-α-D-Man-(1→6)]-β-D-Man-(1→4)-β-D-GlcNAc-(1→4)-α-D-GlcNAc-diphosphodolichol => α-D-Man-(1→2)-α-D-Man-(1→2)-α-D-Man-(1→3)-[α-D-Man-(1→2)-α-D-Man-(1→3)-α-D-Man-(1→6)]-β-D-Man-(1→4)-β-D-GlcNAc-(1→4)-α-D-GlcNAc-diphosphodolichol + a dolichyl phosphate + H+ in the cytosol. ALG9, encoded by (predicted_E_crouaniorum_2c_M_contig7_16282_1_vs_P-lacustris_contig1590) or (predicted_Ecto_sp9_F_contig6411_14194_1_vs_P-lacustris_contig1590) or (predicted_E_siliculosus_1a_M_contig26_7893_1_vs_P-lacustris_contig1590) or (predicted_Ecto_sp2_M_contig443_10562_1_vs_P-lacustris_contig1590) or (predicted_Ecto_sp8_S_contig103_493_1_vs_P-lacustris_contig1590) or (predicted_P_fluviatile_contig20_4395_1_vs_P-lacustris_contig1590) or (predicted_S_promiscuus_M_contig6_16430_1_vs_P-lacustris_contig1590) or (predicted_L_digitata_M_contig12803_1_1_vs_P-lacustris_contig1590) or (predicted_Ecto_sp12_S_contig5745_31904_1_vs_P-lacustris_contig1590) or (predicted_SJ19084_vs_P-lacustris_contig1590) or (predicted_S_firma_M_contig14_3181_1_vs_P-lacustris_contig1590) or (predicted_Ec_17_001510_1_vs_P-lacustris_contig1590) or (predicted_C_linearis_contig50_11827_1_vs_P-lacustris_contig1590) or (predicted_Ecto_sp1_M_contig3802_10013_1_vs_P-lacustris_contig1590) or (predicted_Ecto_sp6_S_contig1_149_1_vs_P-lacustris_contig1590) or (predicted_P_littoralis_Contig186_60_3_vs_P-lacustris_contig1590) or (predicted_Ecto_sp5_F_contig78_15191_1_vs_P-lacustris_contig1590) or (predicted_Ecto_sp3_F_contig8137_16330_1_vs_P-lacustris_contig1590) or (predicted_E_fasciculatus_M_contig60_15509_1_vs_P-lacustris_contig1590) or (predicted_Ecto_sp12_S_contig1039_551_1_vs_P-lacustris_contig1590) or (predicted_L_elsbetiae_contig1752_4933_1_vs_P-lacustris_contig1590) or (predicted_H_canaliculatus_M_contigs1255_1_1_vs_P-lacustris_contig1590).
- a dolichyl β-D-mannosyl phosphate + α-D-Man-(1→2)-α-D-Man-(1→2)-α-D-Man-(1→3)-[α-D-Man-(1→2)-α-D-Man-(1→3)-α-D-Man-(1→6)]-β-D-Man-(1→4)-β-D-GlcNAc-(1→4)-α-D-GlcNAc-diphosphodolichol => α-D-Man-a-(1→2)-α-D-Man-(1→2)-α-D-Man-(1→3)-[α-D-Man-(1→2)-α-D-Man-(1→3)-[α-D-Man-(1→6)]-α-D-Man-(1→6)]-β-D-Man-(1→4)-β-D-GlcNAc-(1→4)-α-D-GlcNAc-diphosphodolichol + a dolichyl phosphate + H+ in the cytosol. ALG12, encoded by (P_lacustris_contig559_12019_1) or (P_lacustris_contig244_7345_1).
- a dolichyl β-D-mannosyl phosphate + α-D-Man-a-(1→2)-α-D-Man-(1→2)-α-D-Man-(1→3)-[α-D-Man-(1→2)-α-D-Man-(1→3)-[α-D-Man-(1→6)]-α-D-Man-(1→6)]-β-D-Man-(1→4)-β-D-GlcNAc-(1→4)-α-D-GlcNAc-diphosphodolichol => α-D-Man-(1→2)-α-D-Man-(1→2)-α-D-Man-(1→3)-[α-D-Man-(1→2)-α-D-Man-(1→3)-[α-D-Man-(1→2)-α-D-Man-(1→6)]-α-D-Man-(1→6)]-β-D-Man-(1→4)-β-D-GlcNAc-(1→4)-α-D-GlcNAc-diphosphodolichol + a dolichyl phosphate + H+ in the cytosol. ALG9, encoded by (predicted_E_crouaniorum_2c_M_contig7_16282_1_vs_P-lacustris_contig1590) or (predicted_Ecto_sp9_F_contig6411_14194_1_vs_P-lacustris_contig1590) or (predicted_E_siliculosus_1a_M_contig26_7893_1_vs_P-lacustris_contig1590) or (predicted_Ecto_sp2_M_contig443_10562_1_vs_P-lacustris_contig1590) or (predicted_Ecto_sp8_S_contig103_493_1_vs_P-lacustris_contig1590) or (predicted_P_fluviatile_contig20_4395_1_vs_P-lacustris_contig1590) or (predicted_S_promiscuus_M_contig6_16430_1_vs_P-lacustris_contig1590) or (predicted_L_digitata_M_contig12803_1_1_vs_P-lacustris_contig1590) or (predicted_Ecto_sp12_S_contig5745_31904_1_vs_P-lacustris_contig1590) or (predicted_SJ19084_vs_P-lacustris_contig1590) or (predicted_S_firma_M_contig14_3181_1_vs_P-lacustris_contig1590) or (predicted_Ec_17_001510_1_vs_P-lacustris_contig1590) or (predicted_C_linearis_contig50_11827_1_vs_P-lacustris_contig1590) or (predicted_Ecto_sp1_M_contig3802_10013_1_vs_P-lacustris_contig1590) or (predicted_Ecto_sp6_S_contig1_149_1_vs_P-lacustris_contig1590) or (predicted_P_littoralis_Contig186_60_3_vs_P-lacustris_contig1590) or (predicted_Ecto_sp5_F_contig78_15191_1_vs_P-lacustris_contig1590) or (predicted_Ecto_sp3_F_contig8137_16330_1_vs_P-lacustris_contig1590) or (predicted_E_fasciculatus_M_contig60_15509_1_vs_P-lacustris_contig1590) or (predicted_Ecto_sp12_S_contig1039_551_1_vs_P-lacustris_contig1590) or (predicted_L_elsbetiae_contig1752_4933_1_vs_P-lacustris_contig1590) or (predicted_H_canaliculatus_M_contigs1255_1_1_vs_P-lacustris_contig1590).
- UDP-N-acetyl-α-D-glucosamine + a dolichyl phosphate => UMP + N-acetyl-α-D-glucosaminyl-diphosphodolichol in the cytosol. 2.7.8.15-RXN, encoded by (P_lacustris_contig740_14036_1) or (P_lacustris_contig592_12424_1) or (P_lacustris_contig842_14954_1).
- N-acetyl-α-D-glucosaminyl-diphosphodolichol + UDP-N-acetyl-α-D-glucosamine => N-acetyl-β-D-glucosaminyl-(1→4)-N-acetyl-α-D-glucosaminyl-diphosphodolichol + H+ + UDP in the cytosol. N,N'-diacetylchitobiosylpyrophosphoryldolichol synthase, encoded by (P_lacustris_contig4_10004_1) or (P_lacustris_contig169_4363_1) or (P_lacustris_contig141_2862_1) or (P_lacustris_contig981_16130_1).
- GDP-α-D-mannose + N-acetyl-β-D-glucosaminyl-(1→4)-N-acetyl-α-D-glucosaminyl-diphosphodolichol => β-D-Man-(1→4)-β-D-GlcNAc-(1→4)-α-D-GlcNAc-diphosphodolichol + GDP + H+ in the cytosol. GDP-mannose-dolichol diphosphochitobiose mannosyltransferase, encoded by P_lacustris_contig16_3861_1.
- GDP-α-D-mannose + β-D-Man-(1→4)-β-D-GlcNAc-(1→4)-α-D-GlcNAc-diphosphodolichol => α-D-Man-(1→3)-β-D-Man-(1→4)-β-D-GlcNAc-(1→4)-α-D-GlcNAc-diphosphodolichol + GDP + H+ in the cytosol. ALG2 (gene name, ambiguous), encoded by (P_lacustris_contig442_10573_1) or (P_lacustris_contig5_11315_1) or (P_lacustris_contig166_4213_1).
- α-D-Man-(1→3)-β-D-Man-(1→4)-β-D-GlcNAc-(1→4)-α-D-GlcNAc-diphosphodolichol + GDP-α-D-mannose => α-D-Man-(1→3)-[α-D-Man-(1→6)]-α-D-Man-(1→4)-β-D-GlcNAc-(1→4)-α-D-GlcNAc-diphosphodolichol + H+ + GDP in the cytosol. ALG2 (gene name, ambiguous), encoded by (P_lacustris_contig5_11315_1) or (P_lacustris_contig442_10573_1) or (P_lacustris_contig166_4213_1).
- 2 GDP-α-D-mannose + α-D-Man-(1→3)-[α-D-Man-(1→6)]-α-D-Man-(1→4)-β-D-GlcNAc-(1→4)-α-D-GlcNAc-diphosphodolichol => α-D-Man-(1→2)-α-D-Man-(1→2)-α-D-Man-(1→3)-[α-D-Man-(1→6)]-β-D-Man-(1→4)-β-D-GlcNAc-(1→4)-α-D-GlcNAc-diphosphodolichol + 2 GDP + 2 H+ in the cytosol. ALG11, encoded by P_lacustris_contig30_8539_1.

Genes: P_lacustris_contig120_1524_1, P_lacustris_contig237_7100_1, P_lacustris_contig164_4105_1, P_lacustris_contig176_4682_1, P_lacustris_contig159_3827_1, P_lacustris_contig845_14971_1, P_lacustris_contig3_8510_1, P_lacustris_contig1150_1169_1, P_lacustris_contig308_8646_1, P_lacustris_contig1108_892_1, P_lacustris_contig656_13158_1, P_lacustris_contig192_5373_1, P_lacustris_contig101_195_1, P_lacustris_contig176_4681_1, P_lacustris_contig4_10004_1, P_lacustris_contig169_4363_1, P_lacustris_contig141_2862_1, P_lacustris_contig981_16130_1, P_lacustris_contig16_3861_1, P_lacustris_contig51_11460_1, P_lacustris_contig174_4592_1, P_lacustris_contig740_14036_1, P_lacustris_contig592_12424_1, P_lacustris_contig842_14954_1, P_lacustris_contig442_10573_1, P_lacustris_contig5_11315_1, P_lacustris_contig166_4213_1, P_lacustris_contig30_8539_1, P_lacustris_contig9_15462_1, P_lacustris_contig502_11369_1, predicted_E_crouaniorum_2c_M_contig7_16282_1_vs_P-lacustris_contig1590, predicted_Ecto_sp9_F_contig6411_14194_1_vs_P-lacustris_contig1590, predicted_E_siliculosus_1a_M_contig26_7893_1_vs_P-lacustris_contig1590, predicted_Ecto_sp2_M_contig443_10562_1_vs_P-lacustris_contig1590, predicted_Ecto_sp8_S_contig103_493_1_vs_P-lacustris_contig1590, predicted_P_fluviatile_contig20_4395_1_vs_P-lacustris_contig1590, predicted_S_promiscuus_M_contig6_16430_1_vs_P-lacustris_contig1590, predicted_L_digitata_M_contig12803_1_1_vs_P-lacustris_contig1590, predicted_Ecto_sp12_S_contig5745_31904_1_vs_P-lacustris_contig1590, predicted_SJ19084_vs_P-lacustris_contig1590, predicted_S_firma_M_contig14_3181_1_vs_P-lacustris_contig1590, predicted_Ec_17_001510_1_vs_P-lacustris_contig1590, predicted_C_linearis_contig50_11827_1_vs_P-lacustris_contig1590, predicted_Ecto_sp1_M_contig3802_10013_1_vs_P-lacustris_contig1590, predicted_Ecto_sp6_S_contig1_149_1_vs_P-lacustris_contig1590, predicted_P_littoralis_Contig186_60_3_vs_P-lacustris_contig1590, predicted_Ecto_sp5_F_contig78_15191_1_vs_P-lacustris_contig1590, predicted_Ecto_sp3_F_contig8137_16330_1_vs_P-lacustris_contig1590, predicted_E_fasciculatus_M_contig60_15509_1_vs_P-lacustris_contig1590, predicted_Ecto_sp12_S_contig1039_551_1_vs_P-lacustris_contig1590, predicted_L_elsbetiae_contig1752_4933_1_vs_P-lacustris_contig1590, predicted_H_canaliculatus_M_contigs1255_1_1_vs_P-lacustris_contig1590, P_lacustris_contig559_12019_1, P_lacustris_contig244_7345_1, P_lacustris_contig538_11802_1, P_lacustris_contig166_4197_1, P_lacustris_contig54_11825_1

Subsystem: protein N-glycosylation initial phase (eukaryotic)